Tetrahydrofolate interconversion in Halosaccharopolyspora lacisalsi

Class: One-carbon metabolism. Proteins placed by automatic annotation (unreviewed entries).

Member: glycine hydroxymethyltransferase (EC 2.1.2.1). Genes: glyA (FHX42_001351, A0A839DPU4), glyA (FHX42_003211, A0A839E283)
  (6R)-5,10-methylene-5,6,7,8-tetrahydrofolate + glycine + H2O = (6S)-5,6,7,8-tetrahydrofolate + L-serine [RHEA:15481]
Member: methylenetetrahydrofolate reductase (NADH) (EC 1.5.1.54); methylenetetrahydrofolate reductase [NAD(P)H] (EC 1.5.1.20). Genes: FHX42_003274 (A0A839E4R7)
  (6S)-5-methyl-5,6,7,8-tetrahydrofolate + NAD(+) = (6R)-5,10-methylene-5,6,7,8-tetrahydrofolate + NADH + H(+) [RHEA:19821]
Member: formate--tetrahydrofolate ligase (EC 6.3.4.3). Genes: fhs (FHX42_003273, A0A839E2C7)
  (6S)-5,6,7,8-tetrahydrofolate + formate + ATP = (6R)-10-formyltetrahydrofolate + ADP + phosphate [RHEA:20221]
Member: methylenetetrahydrofolate dehydrogenase (NADP(+)) (EC 1.5.1.5); methenyltetrahydrofolate cyclohydrolase (EC 3.5.4.9). Genes: folD (FHX42_000065, A0A839DR23), folD (FHX42_001358, A0A839DTF0)
  (6R)-5,10-methylene-5,6,7,8-tetrahydrofolate + NADP(+) = (6R)-5,10-methenyltetrahydrofolate + NADPH [RHEA:22812]
  (6R)-5,10-methenyltetrahydrofolate + H2O = (6R)-10-formyltetrahydrofolate + H(+) [RHEA:23700]
